Phenylalanine metabolism - Agrobacterium pusense CFBP5875
KEGG pathway rpus00360
Organism: Agrobacterium pusense CFBP5875 (Prokaryotes > Bacteria > Alphaproteobacteria > Agrobacterium)
Genes are placed on KEGG's reference pathway by orthology. The organism may not use every step.
Class: Metabolism > Amino acid metabolism

Reactions:
- trans-Cinnamate => cis-3-(3-Carboxyethenyl)-3,5-cyclohexadiene-1,2-diol. trans-Cinnamate + Oxygen + NADH + H+ <=> cis-3-(3-Carboxyethenyl)-3,5-cyclohexadiene-1,2-diol + NAD+ (R06783, EC 1.14.12.19). Catalysed by 3-phenylpropionate/trans-cinnamate dioxygenase ferredoxin reductase component: CFBP5875_03800.
- 5-Carboxy-2-pentenoyl-CoA => (3S)-3-Hydroxyadipyl-CoA. 5-Carboxy-2-pentenoyl-CoA + H2O <=> (3S)-3-Hydroxyadipyl-CoA (R06942, EC 4.2.1.17). Catalysed by enoyl-CoA hydratase: CFBP5875_14160.
- (3S)-3-Hydroxyadipyl-CoA => 3-Oxoadipyl-CoA. (3S)-3-Hydroxyadipyl-CoA + NAD+ <=> 3-Oxoadipyl-CoA + NADH + H+ (R06941, EC 1.1.1.157). Catalysed by 3-hydroxybutyryl-CoA dehydrogenase: CFBP5875_16855.
- Phenylpropanoate => cis-3-(Carboxy-ethyl)-3,5-cyclo-hexadiene-1,2-diol. Phenylpropanoate + Oxygen + NADH + H+ <=> cis-3-(Carboxy-ethyl)-3,5-cyclo-hexadiene-1,2-diol + NAD+ (R06782, EC 1.14.12.19). Catalysed by 3-phenylpropionate/trans-cinnamate dioxygenase ferredoxin reductase component: CFBP5875_03800.
- Phenylpyruvate <=> L-Phenylalanine. L-Phenylalanine + 2-Oxoglutarate <=> Phenylpyruvate + L-Glutamate (R00694, EC 2.6.1.1, 2.6.1.9). Catalysed by aspartate aminotransferase: CFBP5875_09380; histidinol-phosphate aminotransferase: CFBP5875_03790, CFBP5875_16940.
- D-Phenylalanine => Phenylpyruvate. D-Phenylalanine + H2O + Quinone <=> Phenylpyruvate + Ammonia + Hydroquinone (R01374, EC 1.4.5.1). Catalysed by D-amino-acid dehydrogenase: CFBP5875_21570.
- D-Phenylalanine <=> Phenylpyruvate. D-Phenylalanine + 2-Oxoglutarate <=> Phenylpyruvate + D-Glutamate (R01582, EC 2.6.1.21). Catalysed by D-alanine transaminase: CFBP5875_10945.
- 2-Phenylacetamide => Phenylacetic acid. 2-Phenylacetamide + H2O <=> Phenylacetic acid + Ammonia (R02540, EC 3.5.1.4). Catalysed by amidase: CFBP5875_19290.
- L-Phenylalanine => N-Acetyl-L-phenylalanine. Acetyl-CoA + L-Phenylalanine <=> CoA + N-Acetyl-L-phenylalanine (R00693, EC 2.3.1.53). Catalysed by L-phenylalanine/L-methionine N-acetyltransferase: CFBP5875_08840.
- L-Phenylalanine => 2-Phenylacetamide. L-Phenylalanine + Oxygen <=> 2-Phenylacetamide + CO2 (R00698, EC 1.11.1.21). Catalysed by catalase-peroxidase: katG (CFBP5875_22265).
